# Vibrio cholerae LMA3984-4

Carbohydrate-active enzymes of this genome, by CAZy family (locus or protein name [GenBank protein]).
Taxonomy ID: 935297
Lineage: cellular organisms; Bacteria; Pseudomonadati; Pseudomonadota; Gammaproteobacteria; Vibrionales; Vibrionaceae; Vibrio; Vibrio cholerae
Glycoside Hydrolases (GH) in 32 proteins; GlycosylTransferases (GT) in 19 proteins; Polysaccharide Lyases (PL) in 1 proteins; Carbohydrate Esterases (CE) in 5 proteins; Auxiliary Activitys (AA) in 2 proteins; Carbohydrate-Binding Modules (CBM) in 16 proteins

GH1
  VCLMA_A1353 [AEA78586.1]
GH2
  VCLMA_A2049 [AEA79247.1]
GH3
  VCLMA_A0612 [AEA77897.1]
GH4
  VCLMA_A1128 [AEA78378.1]
GH9
  VCLMA_A0536 [AEA77826.1]
GH13
  VCLMA_B0222 [AEA79866.1]
  VCLMA_A0782 [AEA78055.1]
  VCLMA_B0633 [AEA80261.1]
GH18+CBM5
  VCLMA_B0024 [AEA79673.1]
  VCLMA_A0928 [AEA78189.1]
GH19+CBM5
  VCLMA_A0681 [AEA77959.1]
GH20
  VCLMA_A1942 [AEA79143.1]
  VCLMA_A0534 [AEA77824.1]
GH23
  VCLMA_A0407 [AEA77710.1]
  VCLMA_A0619 [AEA77904.1]
  VCLMA_A0742 [AEA78017.1]
GH23+CBM50+CBM50+CBM50
  VCLMA_A1961 [AEA79162.1]
GH32
  VCLMA_B0445 [AEA80077.1]
GH36
  VCLMA_A1479 [AEA78704.1]
GH73
  VCLMA_A1917 [AEA79118.1]
GH77
  VCLMA_B0012 [AEA79661.1]
GH94
  VCLMA_A0533 [AEA77823.1]
GH102
  VCLMA_A2031 [AEA79229.1]
GH103
  VCLMA_A1698 [AEA78901.1]
GH186
  VCLMA_A1132 [AEA78382.1]
GHnc
  VCLMA_A1258 [AEA78498.1]
  VCLMA_A1756 [AEA78959.1]
  VCLMA_A0809 [AEA78081.1]
GT1
  VCLMA_A2188 [AEA79383.1]
GT2
  VCLMA_A0196 [AEA77511.1]
  VCLMA_A1131 [AEA78381.1]
GT4
  VCLMA_A0226 [AEA77540.1]
GT4+CE4
  VCLMA_A0210 [AEA77525.1]
GT5
  VCLMA_A1512 [AEA78733.1]
GT9
  VCLMA_A0195 [AEA77510.1]
  VCLMA_A0197 [AEA77512.1]
  VCLMA_A0207 [AEA77522.1]
GT19
  VCLMA_A1970 [AEA79170.1]
GT26
  VCLMA_A0790 [AEA78062.1]
GT28
  VCLMA_A2107 [AEA79304.1]
GT30
  VCLMA_A0204 [AEA77519.1]
GT32
  VCLMA_A0205 [AEA77520.1]
GT35
  VCLMA_B0011 [AEA79660.1]
GT51
  VCLMA_A0523 [AEA77813.1]
GT119
  VCLMA_A2108 [AEA79305.1]
  VCLMA_A0810 [AEA78082.1]
GT121
  VCLMA_A0208 [AEA77523.1]
PLnc
  VCLMA_A0792 (fragment) [AEA78064.1]
CE4+CBM12+CBM12
  VCLMA_A1124 [AEA78374.1]
CE9
  VCLMA_A1544 [AEA78760.1]
  VCLMA_A1554 [AEA78768.1]
CE11
  VCLMA_A2102 [AEA79299.1]
AA10+CBM5
  VCLMA_B0124 [AEA79770.1]
AA10+CBM73
  VCLMA_B0588 [AEA80216.1]
CBM5+CBM73+GH18
  VCLMA_A1695 [AEA78898.1]
CBM5+GH18
  VCLMA_B0485 [AEA80115.1]
CBM40+GH33+CBMnc+GH33
  VCLMA_A1545 [AEA78761.1]
CBM48+GH13
  VCLMA_B0013 [AEA79662.1]
CBM50
  VCLMA_A0464 [AEA77761.1]
  VCLMA_A0045 [AEA77365.1]
CBM50+CBM50+CBM50
  VCLMA_A0303 [AEA77614.1]